MapMan bin: Lipid metabolism > glycerolipid biosynthesis > phosphatidate > plastidial phosphatidate biosynthesis > dihydroxyacetone phosphate reductase (SFD1)
Species: Secale cereale
Database: MapMan bin assignment (PLAZA 5.0)
Identifier: 5.2.1.1.1
Parent bin: Lipid metabolism > glycerolipid biosynthesis > phosphatidate > plastidial phosphatidate biosynthesis

Genes assigned to this bin (1):
- GWHGASIY037750
